L-lysine biosynthesis via DAP pathway in Plesiomonas shigelloides 302-73

Class: Amino-acid biosynthesis. Proteins placed by automatic annotation (unreviewed entries).

Sub-pathway: (S)-tetrahydrodipicolinate from L-aspartate
Step 1 of 4: aspartate kinase (EC 2.7.2.4). Genes: PLESHI_07265 (R8ARY2)
  L-aspartate + ATP = 4-phospho-L-aspartate + ADP [RHEA:23776]
Step 1 of 4: aspartate kinase (EC 2.7.2.4); homoserine dehydrogenase (EC 1.1.1.3). Genes: thrA (PLESHI_15323, R8AMR0)
  L-aspartate + ATP = 4-phospho-L-aspartate + ADP [RHEA:23776]
  L-homoserine + NAD(+) = L-aspartate 4-semialdehyde + NADH + H(+) [RHEA:15757]
  L-homoserine + NADP(+) = L-aspartate 4-semialdehyde + NADPH + H(+) [RHEA:15761]
Step 2 of 4: aspartate-semialdehyde dehydrogenase (EC 1.2.1.11). Genes: asd (PLESHI_06062, R8ASH2)
  L-aspartate 4-semialdehyde + phosphate + NADP(+) = 4-phospho-L-aspartate + NADPH + H(+) [RHEA:24284]
Step 3 of 4: 4-hydroxy-tetrahydrodipicolinate synthase (EC 4.3.3.7). Genes: dapA (PLESHI_03591, R8AU00)
  L-aspartate 4-semialdehyde + pyruvate = (2S,4S)-4-hydroxy-2,3,4,5-tetrahydrodipicolinate + H2O + H(+) [RHEA:34171]
Step 4 of 4: 4-hydroxy-tetrahydrodipicolinate reductase (EC 1.17.1.8). Genes: dapB (PLESHI_15083, R8AMJ5)
  (S)-2,3,4,5-tetrahydrodipicolinate + NADP(+) + H2O = (2S,4S)-4-hydroxy-2,3,4,5-tetrahydrodipicolinate + NADPH + H(+) [RHEA:35331]
  (S)-2,3,4,5-tetrahydrodipicolinate + NAD(+) + H2O = (2S,4S)-4-hydroxy-2,3,4,5-tetrahydrodipicolinate + NADH + H(+) [RHEA:35323]

Sub-pathway: LL-2,6-diaminopimelate from (S)-tetrahydrodipicolinate (succinylase route)
Step 1 of 3: 2,3,4,5-tetrahydropyridine-2,6-dicarboxylate N-succinyltransferase (EC 2.3.1.117). Genes: dapD (PLESHI_14703, R8AMD6)
  (S)-2,3,4,5-tetrahydrodipicolinate + succinyl-CoA + H2O = (S)-2-succinylamino-6-oxoheptanedioate + CoA [RHEA:17325]
Step 2 of 3: succinyldiaminopimelate transaminase (EC 2.6.1.17); acetylornithine transaminase (EC 2.6.1.11). Genes: argD (PLESHI_13936, R8AN22), argD (PLESHI_05667, R8ASV5)
  N-succinyl-(2S,6S)-2,6-diaminopimelate + 2-oxoglutarate = (S)-2-succinylamino-6-oxoheptanedioate + L-glutamate [RHEA:11960]
  N(2)-acetyl-L-ornithine + 2-oxoglutarate = N-acetyl-L-glutamate 5-semialdehyde + L-glutamate [RHEA:18049]
Step 3 of 3: succinyl-diaminopimelate desuccinylase (EC 3.5.1.18). Genes: dapE (PLESHI_03551, R8ATZ3)
  N-succinyl-(2S,6S)-2,6-diaminopimelate + H2O = (2S,6S)-2,6-diaminopimelate + succinate [RHEA:22608]

Sub-pathway: DL-2,6-diaminopimelate from LL-2,6-diaminopimelate
Step 1 of 1: diaminopimelate epimerase (EC 5.1.1.7). Genes: dapF (PLESHI_17007, R8ALG0)
  (2S,6S)-2,6-diaminopimelate = meso-2,6-diaminopimelate [RHEA:15393]

Sub-pathway: L-lysine from DL-2,6-diaminopimelate
Step 1 of 1: diaminopimelate decarboxylase (EC 4.1.1.20). Genes: lysA (PLESHI_17012, R8ALI1)
  meso-2,6-diaminopimelate + H(+) = L-lysine + CO2 [RHEA:15101]
